Organism: Lactobacillus helveticus CIRM-BIA 953. Proteins placed by automatic annotation (unreviewed entries).

Sub-pathway: GMP from XMP (L-Gln route)
Step 1 of 1: GMP synthase (glutamine-hydrolyzing) (EC 6.3.5.2). Genes: guaA (LHCIRMBIA953_00544, U4QM51)
  XMP + L-glutamine + ATP + H2O = GMP + L-glutamate + AMP + diphosphate + 2 H(+) [RHEA:11680]

Pathway: GMP biosynthesis (purine metabolism) in Lactobacillus helveticus CIRM-BIA 953.
